A KEGG organism pathway
Organism: Lutra lutra (Eurasian river otter) (Eukaryotes > Animals > Mammals > Carnivora)
Projected from a reference pathway through KEGG orthologs, so not all of it need apply to this organism.

Genes:
  ATP4A (125088370): potassium-transporting ATPase alpha chain 1 isoform X1 [K01542; EC 7.2.2.19]
  ATP4B (125094869): potassium-transporting ATPase subunit beta [K01543; EC 7.2.2.19]
  ATP6V1A (125097455): V-type proton ATPase catalytic subunit A [K02145; EC 7.1.2.2]
  ATP6V0D1 (125089625): V-type H+-transporting ATPase subunit d [K02146]
  ATP6V0D2 (125098826): V-type H+-transporting ATPase subunit d [K02146]
  125081403: LOW QUALITY PROTEIN: V-type proton ATPase subunit B, brain isoform-like [K02147]
  ATP6V1B2 (125092834): V-type proton ATPase subunit B, brain isoform [K02147]
  ATP6V1B1 (125108782): V-type proton ATPase subunit B, kidney isoform [K02147]
  ATP6V1C1 (125098060): V-type proton ATPase subunit C 1 [K02148]
  ATP6V1C2 (125108633): V-type proton ATPase subunit C 2 isoform X1 [K02148]
  ATP6V1D (125105210): V-type proton ATPase subunit D [K02149]
  ATP6V1E1 (125106757): V-type proton ATPase subunit E 1 [K02150]
  ATP6V1E2 (125109441): V-type proton ATPase subunit E 2 [K02150]
  125109920: LOW QUALITY PROTEIN: V-type proton ATPase subunit E 1-like [K02150]
  ATP6V1F (125080880): V-type proton ATPase subunit F [K02151]
  125082392: V-type proton ATPase subunit G 1-like [K02152]
  ATP6V1G1 (125083675): V-type proton ATPase subunit G 1 [K02152]
  ATP6V1G3 (125086402): V-type proton ATPase subunit G 3 isoform X1 [K02152]
  ATP6V1G2 (125102163): V-type proton ATPase subunit G 2 isoform X1 [K02152]
  ATP6V0E2 (125081016): V-type proton ATPase subunit e 2 [K02153]
  ATP6V0E1 (125099965): V-type proton ATPase subunit e 1 [K02153]
  TCIRG1 (125078798): V-type proton ATPase 116 kDa subunit a 3 [K02154]
  ATP6V0A4 (125081108): V-type proton ATPase 116 kDa subunit a 4 [K02154]
  ATP6V0A2 (125081901): V-type proton ATPase 116 kDa subunit a 2 isoform X1 [K02154]
  ATP6V0A1 (125087008): V-type proton ATPase 116 kDa subunit a 1 isoform X1 [K02154]
  ATP6V0C (125090416): V-type H+-transporting ATPase 16kDa proteolipid subunit [K02155]
  SLC4A1 (125088046): band 3 anion transport protein isoform X1 [K06573]
  SLC12A7 (125100622): solute carrier family 12 member 7 isoform X1 [K13627]
  CA2 (125098721): carbonic anhydrase 2 isoform X1 [K18245; EC 4.2.1.1]

Name of this pathway: Collecting duct acid secretion - Lutra lutra (Eurasian river otter)
KEGG pathway llv04966
Class: Organismal Systems > Excretory system
